A KEGG organism pathway
Organism: Anatilimnocola aggregata (Prokaryotes > Bacteria > Planctomycetota > Anatilimnocola)
Genes are placed on KEGG's reference pathway by orthology. The organism may not use every step.

[Reactions]
  5-Oxoproline => L-Glutamate. ATP + 5-Oxoproline + 2 H2O <=> ADP + Orthophosphate + L-Glutamate (R00251, EC 3.5.2.9). Catalysed by 5-oxoprolinase (ATP-hydrolysing): apc3 (ETAA8_15050).
  Glutathione => Glutathione disulfide. Hydrogen peroxide + 2 Glutathione <=> Glutathione disulfide + 2 H2O (R00274, EC 1.11.1.9). Catalysed by glutathione peroxidase: gpx1 (ETAA8_47990).
  Glutathione => Cys-Gly + L-Glutamate. Glutathione + H2O <=> Cys-Gly + L-Glutamate (R00494, EC 3.4.19.13). Catalysed by gamma-glutamyltranspeptidase / glutathione hydrolase: ggt (ETAA8_27690), ywrD (ETAA8_60790).
  Cys-Gly => Glycine + L-Cysteine. Cys-Gly + H2O <=> L-Cysteine + Glycine (R00899, EC 3.4.11.1, 3.4.11.2). Catalysed by leucyl aminopeptidase: pepA (ETAA8_05800); aminopeptidase N: pepN (ETAA8_42760).
  Glutathione + L-Amino acid => (5-L-Glutamyl)-L-amino acid + Cys-Gly. Glutathione + L-Amino acid <=> Cys-Gly + (5-L-Glutamyl)-L-amino acid (R01262, EC 2.3.2.2). Catalysed by gamma-glutamyltranspeptidase / glutathione hydrolase: ggt, ywrD.
  R-S-Glutathione => R-S-Cysteinylglycine + L-Glutamate. R-S-Glutathione + H2O <=> R-S-Cysteinylglycine + L-Glutamate (R03916, EC 2.3.2.2). Catalysed by gamma-glutamyltranspeptidase / glutathione hydrolase: ggt, ywrD.
  R-S-Cysteinylglycine => S-Substituted L-cysteine + Glycine. R-S-Cysteinylglycine + H2O <=> S-Substituted L-cysteine + Glycine (R04951, EC 3.4.11.1, 3.4.11.2). Catalysed by leucyl aminopeptidase: pepA; aminopeptidase N: pepN.
  NADP+ => NADPH. Isocitrate + NADP+ <=> 2-Oxoglutarate + CO2 + NADPH + H+ (R00267, EC 1.1.1.42). Catalysed by isocitrate dehydrogenase: icd (ETAA8_70210).
  NADP+ => NADPH. 6-Phospho-D-gluconate + NADP+ <=> D-Ribulose 5-phosphate + CO2 + NADPH + H+ (R01528, EC 1.1.1.44). Catalysed by 6-phosphogluconate dehydrogenase: gndA (ETAA8_03980).
  NADP+ => NADPH. beta-D-Glucose 6-phosphate + NADP+ <=> D-Glucono-1,5-lactone 6-phosphate + NADPH + H+ (R02736, EC 1.1.1.363, 1.1.1.49). Catalysed by glucose-6-phosphate 1-dehydrogenase: zwf (ETAA8_56560).

The pathway described above: Glutathione metabolism - Anatilimnocola aggregata
KEGG pathway aagg00480
Class: Metabolism > Metabolism of other amino acids
